External stimuli response > gravity > sensing and signalling > ubiquitin protein ligase (WAV3)
Actinidia chinensis, MapMan bin assignment (PLAZA 5.0)

Identifier: 26.3.1.6
Parent bin: External stimuli response > gravity > sensing and signalling

Genes assigned to this bin (4):
Actinidia10260 Actinidia36385 Actinidia19261 Actinidia11930
